CMP-3-deoxy-D-manno-octulosonate biosynthesis in Alkanindiges illinoisensis

Class: Nucleotide-sugar biosynthesis. Proteins placed by automatic annotation (unreviewed entries).

Sub-pathway: CMP-3-deoxy-D-manno-octulosonate from 3-deoxy-D-manno-octulosonate and CTP
Step 1 of 1: 3-deoxy-manno-octulosonate cytidylyltransferase (EC 2.7.7.38). Genes: kdsB (E2B99_14120, A0A4Y7X8X1)
  3-deoxy-alpha-D-manno-oct-2-ulosonate + CTP = CMP-3-deoxy-beta-D-manno-octulosonate + diphosphate [RHEA:23448]
